Organism: Anditalea andensis. Proteins placed by automatic annotation (unreviewed entries).

Sub-pathway: IMP from 5-formamido-1-(5-phospho-D-ribosyl)imidazole-4-carboxamide
Step 1 of 1: IMP cyclohydrolase (EC 3.5.4.10); phosphoribosylaminoimidazolecarboxamide formyltransferase (EC 2.1.2.3). Genes: purH (EL17_13025, A0A074KTH8)
  IMP + H2O = 5-formamido-1-(5-phospho-D-ribosyl)imidazole-4-carboxamide [RHEA:18445]
  (6R)-10-formyltetrahydrofolate + 5-amino-1-(5-phospho-beta-D-ribosyl)imidazole-4-carboxamide = 5-formamido-1-(5-phospho-D-ribosyl)imidazole-4-carboxamide + (6S)-5,6,7,8-tetrahydrofolate [RHEA:22192]

Sub-pathway: N(1)-(5-phospho-D-ribosyl)glycinamide from 5-phospho-alpha-D-ribose 1-diphosphate
Step 2 of 2: phosphoribosylamine--glycine ligase (EC 6.3.4.13). Genes: purD (EL17_03675, A0A074L4J7)
  5-phospho-beta-D-ribosylamine + glycine + ATP = N(1)-(5-phospho-beta-D-ribosyl)glycinamide + ADP + phosphate + H(+) [RHEA:17453]

Sub-pathway: N(2)-formyl-N(1)-(5-phospho-D-ribosyl)glycinamide from N(1)-(5-phospho-D-ribosyl)glycinamide (10-formyl THF route)
Step 1 of 1: phosphoribosylglycinamide formyltransferase 1 (EC 2.1.2.2). Genes: purN (EL17_13020, A0A074KYG9)
  N(1)-(5-phospho-beta-D-ribosyl)glycinamide + (6R)-10-formyltetrahydrofolate = N(2)-formyl-N(1)-(5-phospho-beta-D-ribosyl)glycinamide + (6S)-5,6,7,8-tetrahydrofolate + H(+) [RHEA:15053]

Sub-pathway: 5-amino-1-(5-phospho-D-ribosyl)imidazole from N(2)-formyl-N(1)-(5-phospho-D-ribosyl)glycinamide
Step 2 of 2: phosphoribosylformylglycinamidine cyclo-ligase (EC 6.3.3.1). Genes: EL17_15635 (A0A074LGY5)
  2-formamido-N(1)-(5-O-phospho-beta-D-ribosyl)acetamidine + ATP = 5-amino-1-(5-phospho-beta-D-ribosyl)imidazole + ADP + phosphate + H(+) [RHEA:23032]

Sub-pathway: 5-amino-1-(5-phospho-D-ribosyl)imidazole-4-carboxylate from 5-amino-1-(5-phospho-D-ribosyl)imidazole (N5-CAIR route)
Step 1 of 2: 5-(carboxyamino)imidazole ribonucleotide synthase (EC 6.3.4.18). Genes: purK (EL17_11925, A0A074LIL3)
  5-amino-1-(5-phospho-beta-D-ribosyl)imidazole + hydrogencarbonate + ATP = 5-carboxyamino-1-(5-phospho-D-ribosyl)imidazole + ADP + phosphate + 2 H(+) [RHEA:19317]
Step 2 of 2: 5-(carboxyamino)imidazole ribonucleotide mutase (EC 5.4.99.18). Genes: purE (EL17_11920, A0A074KUI2)
  5-carboxyamino-1-(5-phospho-D-ribosyl)imidazole + H(+) = 5-amino-1-(5-phospho-D-ribosyl)imidazole-4-carboxylate [RHEA:13193]

Sub-pathway: 5-amino-1-(5-phospho-D-ribosyl)imidazole-4-carboxamide from 5-amino-1-(5-phospho-D-ribosyl)imidazole-4-carboxylate
Step 1 of 2: phosphoribosylaminoimidazolesuccinocarboxamide synthase (EC 6.3.2.6). Genes: purC (EL17_17640, A0A074KWG5)
  5-amino-1-(5-phospho-D-ribosyl)imidazole-4-carboxylate + L-aspartate + ATP = (2S)-2-[5-amino-1-(5-phospho-beta-D-ribosyl)imidazole-4-carboxamido]succinate + ADP + phosphate + 2 H(+) [RHEA:22628]
Step 2 of 2: adenylosuccinate lyase (EC 4.3.2.2). Genes: EL17_05765 (A0A074L412)
  (2S)-2-[5-amino-1-(5-phospho-beta-D-ribosyl)imidazole-4-carboxamido]succinate = 5-amino-1-(5-phospho-beta-D-ribosyl)imidazole-4-carboxamide + fumarate [RHEA:23920]
  N(6)-(1,2-dicarboxyethyl)-AMP = fumarate + AMP [RHEA:16853]

Pathway: IMP biosynthesis via de novo pathway (purine metabolism) in Anditalea andensis.
